Organism: Renibacterium salmoninarum ATCC 33209. Proteins placed by automatic annotation (unreviewed entries).

Sub-pathway: D-alanine from L-alanine
Step 1 of 1: alanine racemase (EC 5.1.1.1). Genes: RSal33209_1700 (A9WMU1), RSal33209_0874 (A9WQG7)
  L-alanine = D-alanine [RHEA:20249]

Pathway: D-alanine biosynthesis (amino-acid biosynthesis) in Renibacterium salmoninarum ATCC 33209.
